Organism: Medicago truncatula
Source: MapMan bin assignment (PLAZA 5.0)

Genes assigned to this bin (2):
- Medtr5g054770
- Medtr6g085050

MapMan bin: Protein homeostasis > proteolysis > serine-type peptidase activities > chloroplast Clp-type protease complex > adaptor component ClpS
Identifier: 19.4.2.9.6
Parent bin: Protein homeostasis > proteolysis > serine-type peptidase activities > chloroplast Clp-type protease complex
